Organism: Hordeum vulgare
Source: MapMan bin assignment (PLAZA 5.0)

Cis-trans-isomerase (4):
Horvu_MOREX_2H01G341100, Horvu_MOREX_3H01G008600, Horvu_MOREX_4H01G201100, Horvu_MOREX_7H01G581600

Intramolecular oxidoreductase (1):
Horvu_MOREX_2H01G133400

Intramolecular transferase (4):
Horvu_MOREX_2H01G415300, Horvu_MOREX_2H01G527000, Horvu_MOREX_3H01G491700, Horvu_MOREX_4H01G273400

MapMan bin: Enzyme classification > EC_5 isomerases
Identifier: 50.5
Parent bin: Enzyme classification
Child terms with annotated genes: Enzyme classification > EC_5 isomerases > EC_5.2 cis-trans-isomerase (4); Enzyme classification > EC_5 isomerases > EC_5.3 intramolecular oxidoreductase (1); Enzyme classification > EC_5 isomerases > EC_5.4 intramolecular transferase (4)
